Organism: Brassica rapa
Source: PlantRegMap
Method: promoter motif matches that lie in conserved elements or pass the FunTFBS conservation filter

Targets with a functional binding site (FunTFBS) (31):
LOC103855119, LOC103864824, LOC103874125, LOC103854518, LOC103839262, LOC103862322, LOC103828178, LOC103865168, LOC103868947, TRNAY-GUA, LOC103870971, LOC103864666, LOC103843966, LOC103859333, LOC103843907, LOC103838471, LOC103867413, LOC103861092, LOC103857905, LOC103869909, LOC103833765, LOC103828589, LOC103829149, LOC103850459, LOC103875330,
LOC103844216, LOC103841113, LOC103868122, LOC103848617, LOC103852232, LOC103861486

Targets with a motif in a conserved element (285):
LOC103827508, LOC103828086, LOC103828174, LOC103828321, LOC103828569, LOC103828892, LOC103829132, LOC103829556, LOC103829935, LOC103830211, LOC103830214, LOC103830247, LOC103830560, LOC103830632, LOC103830633, LOC103831078, LOC103831268, LOC103831376, LOC103831682, LOC103831683, LOC103832566, LOC103832885, LOC103833547, LOC103833696, LOC103833928,
LOC103834022, LOC103834065, LOC103834172, LOC103834406, LOC103834754, LOC103834801, LOC103834884, LOC103835218, LOC103835458, LOC103835478, LOC103835703, LOC103835866, LOC103835911, LOC103836076, LOC103836092, LOC103836489, LOC103836491, LOC103836635, LOC103836639, LOC103836736, LOC103836833, LOC103836891, LOC103836982, LOC103837169, LOC103837378,
LOC103838076, LOC103838238, LOC103838240, LOC103839399, LOC103839436, LOC103839541, LOC103840618, LOC103840620, LOC103841046, LOC103841077, LOC103841511, LOC103841661, LOC103841732, LOC103841869, LOC103841930, LOC103841949, LOC103842363, LOC103842403, LOC103842620, LOC103842842, LOC103842844, LOC103842892, LOC103843049, LOC103843297, LOC103843306,
LOC103843371, LOC103843449, LOC103843649, LOC103843690, LOC103843782, LOC103843843, LOC103844265, LOC103844513, LOC103844634, LOC103844653, LOC103844765, LOC103844773, LOC103845023, LOC103845143, LOC103845216, LOC103845426, LOC103845484, LOC103845512, LOC103845535, LOC103845623, LOC103845669, LOC103846163, LOC103846296, LOC103846298, LOC103846373,
LOC103846420, LOC103846452, LOC103846557, LOC103846833, LOC103846839, LOC103846840, LOC103846948, LOC103846949, LOC103847113, LOC103847119, LOC103847125, LOC103847129, LOC103847250, LOC103847398, LOC103848743, LOC103849146, LOC103849295, LOC103849304, LOC103849333, LOC103849344, LOC103849638, LOC103849758, LOC103849764, LOC103850151, LOC103850250,
LOC103850405, LOC103850671, LOC103850794, LOC103850799, LOC103851139, LOC103851236, LOC103851488, LOC103851838, LOC103852003, LOC103852006, LOC103852823, LOC103853057, LOC103853270, LOC103853470, LOC103853523, LOC103853524, LOC103853573, LOC103853876, LOC103853884, LOC103854066, LOC103854154, LOC103854441, LOC103854504, LOC103854704, LOC103855059,
LOC103855246, LOC103855289, LOC103855360, LOC103855391, LOC103855392, LOC103855603, LOC103855604, LOC103855693, LOC103855751, LOC103855774, LOC103855932, LOC103855962, LOC103856019, LOC103856076, LOC103856099, LOC103856213, LOC103856497, LOC103856784, LOC103857766, LOC103857785, LOC103857837, LOC103857924, LOC103857941, LOC103858166, LOC103858266,
LOC103858286, LOC103858508, LOC103858652, LOC103858824, LOC103858828, LOC103858854, LOC103858882, LOC103858888, LOC103858939, LOC103859174, LOC103859180, LOC103859268, LOC103859719, LOC103859888, LOC103860068, LOC103860322, LOC103860515, LOC103860519, LOC103860572, LOC103860701, LOC103861039, LOC103861041, LOC103861536, LOC103862031, LOC103862145,
LOC103862156, LOC103862295, LOC103862435, LOC103862444, LOC103862511, LOC103862997, LOC103863493, LOC103863913, LOC103864136, LOC103864293, LOC103864308, LOC103864868, LOC103865167, LOC103865248, LOC103865518, LOC103865520, LOC103866119, LOC103866229, LOC103866241, LOC103866458, LOC103866772, LOC103866894, LOC103866925, LOC103866932, LOC103866980,
LOC103867183, LOC103867395, LOC103867522, LOC103867732, LOC103867974, LOC103868317, LOC103868386, LOC103868936, LOC103869018, LOC103869035, LOC103869128, LOC103869280, LOC103869334, LOC103869375, LOC103869526, LOC103869569, LOC103869669, LOC103869944, LOC103870061, LOC103870121, LOC103870251, LOC103870530, LOC103870676, LOC103870709, LOC103870980,
LOC103870990, LOC103871027, LOC103871183, LOC103871795, LOC103871897, LOC103871898, LOC103872098, LOC103872336, LOC103872589, LOC103872695, LOC103872735, LOC103872899, LOC103873001, LOC103873137, LOC103873228, LOC103873899, LOC103874038, LOC103874207, LOC103874221, LOC103874297, LOC103874328, LOC103874465, LOC103874619, LOC103874674, LOC103875025,
LOC103875259, LOC103875260, LOC103875388, MIR5719, TRNAA-CGC, TRNAG-GCC, TRNAN-GUU, TRNAQ-CUG, TRNAR-CCG, TRNAT-AGU

Regulon: LOC103874638 targets
